# Polysaccharide Lyase family PL15_1

CAZy family.
Mechanism: b-elimination
3D Structure Status: ( α / α ) 6 toroid + anti-parallel β-sheet

Activities (name, then the residues and bonds around the reacting bond, then the reactant):
EC 4.2.2.26: exo-polyMG-alginate lyase [bDManpA_UNS 1,4 aLGulpA 1,4 bDManpA
EC 4.2.2.26: exo-polyGM-alginate lyase [aLGulpA_UNS 1,4 bDManpA 1,4 aLGulpA
EC 4.2.2.-: exo-a-L-guluronate-alginate lyase [aLGulpA_UNS 1,4 aLGulpA 1,4 aLGulpA
EC 4.2.2.-: exo-b-D-mannuronate-alginate lyase [bDManpA_UNS 1,4 bDManpA 1,4 bDManpA
Characterized enzymes:
exotype alginate lyase (Atu3025), EC 4.2.2.26, 4.2.2.26 - Agrobacterium fabrum str. C58; GenBank AAL43841.1; UniProt A9CEJ9; PDB 3A0O, 3AFL
oligoalginate lyase (AlyFRB; FspAlyFRB), EC 4.2.2.26, 4.2.2.26 - Falsirhodobacter sp. alg1; GenBank BAV10561.1
exolytic alginate lyase (AlyPB2), EC 4.2.2.26, 4.2.2.26 - Photobacterium lutimaris FC615; GenBank QGJ83312.1; UniProt A0A649UY75
oligoalginate lyase (A1-IV; SA1-IV; Oal), EC 4.2.2.26, 4.2.2.26 - Sphingomonas sp. A1; GenBank BAB03319.1; UniProt Q9KWT4
exo-alginate lyase (polyM-preference) (VBAly15A; GCU72_06690), EC 4.2.2.26, 4.2.2.26, 4.2.2.-, 4.2.2.- - Vibrio sp. B1Z05; GenBank MPW36146.1; UniProt V5F1D8
oligoalginate lyase (polyG-/polyM-specific) (OalA;V12B01_24239), EC 4.2.2.26, 4.2.2.26 - Vibrio splendidus 12B01; GenBank EAP93067.1; UniProt A3UWR0